Target of rapamycin signaling
Rattus norvegicus pathway, WikiPathways WP1471
This pathway was inferred from Homo sapiens pathway WP1471.gpml (WP1471_r137123) with a 94.0% conversion rate.
Classified as: insulin signaling pathway; mTOR signaling pathway; adenosine monophosphate-activated protein kinase (AMPK) signaling pathway

TOR signaling is responsible for a cellular reaction towards nutrient and energy availability and hypoxia/stress. The mammalian Target Of Rapamycin (mTOR), a serine/threonine kinase, is the central regulator that consists in two different complexes: a rapamycin-sensitive complex (mTORC1) consisting of mTOR, Raptor and GbetaL that regulates mRNA translation, ribosome biogenesis and autophagy and a second rapamycin-insensitive complex (mTORC2) consisting of mTOR, Rictor GbetaL, Sin1 and Protor 1/2 that regulates survival and a cytoskeletal response.
TOR signaling is highly integrated in other signaling pathways that respond to external conditions, such as the insulin-signaling cascade and AMPK signaling.

Proteins on this pathway have targeted assays available via the CPTAC Assay Portal.

Steps of the pathway (the order is not curated; it follows the arrows of the diagram):
1. [Insulin signaling] -> Akt1
2. Akt1 -| Tsc2:Tsc1 complex
3. Akt1 -| Akt1s1
4. Akt1 -> Survival
5. Tsc2:Tsc1 complex -| Rheb
6. Rheb -> Mtor
7. Mtor -| Eif4ebp1
8. Eif4ebp1 -| [mRNA translation]
9. Akt1s1 -| Rptor:Mlst8:Mtor complex
10. Rptor:Mlst8:Mtor complex -| Ulk1
11. Rptor:Mlst8:Mtor complex -> Rps6kb1
12. Rptor:Mlst8:Mtor complex -> SREPB2 (dashed line)
13. Rptor:Mlst8:Mtor complex -> [Ribosome biogenesis]
14. Rps6kb1 -> [Autophagy]
15. Rps6kb1 -> [mRNA translation]
16. Rps6kb1 -| [Insulin signaling]
17. SREPB2 -> Idi1
18. high AMP:ATP -> (Prkab1, Prkag3, Prkab2, Prkag1, Prkaa2, Prkaa1, Prkag2)
19. Hypoxia -> Ddit4
20. Amino acids -> Amino acids
21. Amino acids -> Rragc:Rragd:RragB:RRAGA complex
22. Rragc:Rragd:RragB:RRAGA complex -> Rheb (dashed line)
23. Rragc:Rragd:RragB:RRAGA complex -> Rptor
24. Prkab1 -> Tsc2:Tsc1 complex
25. Prkab1 -| Rptor:Mlst8:Mtor complex
26. Ddit4l -> Tsc2:Tsc1 complex
27. Fkbp1a:Rapamycin complex -| Rptor:Mlst8:Mtor complex
28. Mlst8:Mtor:Mapkap1:Rictor complex -> Akt1
29. Mlst8:Mtor:Mapkap1:Rictor complex -> Prkca
30. Mlst8:Mtor:Mapkap1:Rictor complex -> Rac1
31. Prkca -> [Actin Organization]
32. Prkca -> [Cytoskeletal dynamics]
33. Ulk3 -> [Autophagy]
34. Cdc42 -> [Actin Organization]
35. Cdc42 -> [Cytoskeletal dynamics]
36. Hmgcr -> [Myelination]

Also drawn, without a connecting line: Prr5; Prr5l

Gene products (36): Prkab1, Prkag3, Tsc2, Prkab2, Ulk1, Mlst8, Rragc, Rac1, Ddit4, Cdc42, Rheb, Prkag1, Mtor, Hmgcr, Prr5, Rptor, Rragd, Rps6kb1, Ulk3, Rragb, Prkaa2, Rraga, Akt1, Fkbp1a, Ulk2, Prkaa1, Ddit4l, Idi1, Akt1s1, Prr5l, Tsc1, Mapkap1, Prkca, Prkag2, Eif4ebp1, Rictor

Small molecules: Rapamycin

Linked pathways: Ribosome biogenesis; Insulin signaling; Myelination; mRNA translation; Actin Organization; Autophagy; Cytoskeletal dynamics
Diagram labels: AMPK; mTORC1; mTORC2
Literature for components:
- Hmgcr: PMID 25310982
- [Myelination]: PMID 25310982
- Idi1: PMID 25310982
- SREPB2: PMID 25310982
References:
- Inoki K et al. (2006) Complexity of the TOR signaling network. Trends Cell Biol. PMID 16516475
- Norrmén C et al. (2014) mTORC1 controls PNS myelination along the mTORC1-RXRγ-SREBP-lipid biosynthesis axis in Schwann cells. Cell Rep. PMID 25310982
- Corradetti MN et al. (2006) Upstream of the mammalian target of rapamycin: do all roads pass through mTOR? Oncogene. PMID 17041621
- Sancak Y et al. (2009) Rag proteins regulate amino-acid-induced mTORC1 signalling. Biochem Soc Trans. PMID 19143648
- Wullschleger S et al. (2006) TOR signaling in growth and metabolism. Cell. PMID 16469695
- Yang Q et al. (2007) Expanding mTOR signaling. Cell Res. PMID 17680028